Cysteine Metabolism in Mycobacterium flavescens M6
Subsystem of EMBL GEMs Mycobacterium flavescens M6, a genome-scale metabolic model of Mycobacterium flavescens M6. It holds 9 reactions and 16 genes.
The model file names no subsystems; reactions are grouped by the subsystem or pathway that their identifiers have in BiGG, VMH, KEGG or MetaCyc, so a group may be only a fragment of its pathway.

reaction | equation | compartment | EC | gene rule | PMID
AMPTASECG: Alanyl aminopeptidase (cys-gly) | Cys-Gly + H2O => L-Cysteine + Glycine | cytosol | 3.4.13.18 | WP_069412770.1 or WP_069412998.1 | -
SADT2: Sulfate adenyltransferase | ATP + GTP + H2O + Sulfate => Adenosine 5'-phosphosulfate + GDP + Phosphate + Diphosphate | cytosol | 2.7.7.4 | WP_069413153.1 or (WP_069414783.1 and WP_069414897.1) | -
ADSK: Adenylyl-sulfate kinase | Adenosine 5'-phosphosulfate + ATP => ADP + H+ + 3'-Phosphoadenylyl sulfate | cytosol | 2.7.1.25 | WP_069414698.1 or (WP_069414783.1 and WP_069414897.1) | -
PAPSR: Phosphoadenylyl-sulfate reductase (thioredoxin) | 3'-Phosphoadenylyl sulfate + Reduced thioredoxin => 2 H+ + Adenosine 3',5'-bisphosphate + Sulfite + Oxidized thioredoxin | cytosol | 1.8.4.8 | WP_069412175.1 or WP_069412929.1 or WP_069416871.1 | -
BPNT: 3',5'-bisphosphate nucleotidase | H2O + Adenosine 3',5'-bisphosphate => AMP + Phosphate | cytosol | 3.1.3.7 | WP_069414782.1 | -
PAPSR2: Phosphoadenylyl-sulfate reductase (glutaredoxin) | Glutaredoxin (reduced) + 3'-Phosphoadenylyl sulfate => Glutaredoxin (oxidized) + 2 H+ + Adenosine 3',5'-bisphosphate + Sulfite | cytosol | 1.8.4.8 | WP_069415963.1 | -
SERAT: Serine O-acetyltransferase | Acetyl-CoA + L-Serine <=> O-Acetyl-L-serine + CoA | cytosol | 2.3.1.30 | WP_069414856.1 | -
CYSS: Cysteine synthase | O-Acetyl-L-serine + Hydrogen sulfide => Acetate + L-Cysteine + H+ | cytosol | 2.5.1.65 | WP_069413945.1 or WP_069414241.1 or WP_069415338.1 | -
SLCYSS: O-acetyl-L-serine sulfhydrylase | O-Acetyl-L-serine + Thiosulfate => Acetate + S-Sulfo-L-cysteine | cytosol | 2.5.1.47 | WP_069414765.1 | -